Organism: Triticum urartu
Source: WheataCyc enzyme list, placed on PMN pathways by enzyme name (computationally predicted pathway/genome database)

Reaction steps:
1. H+ + ent-kaurene + dioxygen + NADPH => H2O + NADP+ + ent-kaurenol (EC 1.14.13.78)
   no enzyme is linked to this step in the database
2. ent-kaurenol + NADPH + H+ + dioxygen => ent-kaurenal + NADP+ + 2 H2O (EC 1.14.13.78)
   no enzyme is linked to this step in the database
3. ent-kaurenal + NADPH + dioxygen => ent-kaur-16-en-19-oate + NADP+ + H2O (EC 1.14.13.78)
   enzyme: ent-kaur-16-en-19-al oxidase, encoded by TuG1812G0200004824.01, TuG1812G0700003978.01, TuG1812G0700003979.01
4. H+ + ent-kaur-16-en-19-oate + dioxygen + NADPH => ent-7α-hydroxykaur-16-en-19-oate + H2O + NADP+ (EC 1.14.13.79)
   no enzyme is linked to this step in the database
5. ent-7α-hydroxykaur-16-en-19-oate + NADPH + H+ + dioxygen => gibberellin A12-aldehyde + NADP+ + 2 H2O (EC 1.14.13.79)
   no enzyme is linked to this step in the database
6. gibberellin A12-aldehyde + NADPH + dioxygen => gibberellin A12 + NADP+ + H2O (EC 1.14.13.79)
   no enzyme is linked to this step in the database

Genes (3): TuG1812G0200004824.01, TuG1812G0700003978.01, TuG1812G0700003979.01

This is the pathway GA12 biosynthesis

Identifier: PWY-5034
Synonyms: gibberellin A12 biosynthesis
Pathway class: Gibberellin and Gibberellin Precursor Biosynthesis
Part of: superpathway of gibberellin GA12 biosynthesis
Linked pathways: gibberellin A12 -> gibberellin biosynthesis I (non C-3, non C-13 hydroxylation) -> gibberellin biosynthesis II (early C-3 hydroxylation) -> gibberellin biosynthesis III (early C-13 hydroxylation); ent-kaurene -> ent-kaurene biosynthesis I
Evidence in the reference record: experimental
References: PMID 12805613

Summary (from the reference record of this pathway):
General information: The conversion of ent-kaurene into GA12 is the second step in the gibberellin biosynthesis pathway. In higher plants, this process occurs in the endoplasmic reticulum. This conversion requires six oxidation steps performed by two multifunctional enzymes: ent-kaurene oxidase, a membrane-associated cytochrome P450 monooxygenase and ent-kaurenoic acid oxidase another P450. The former catalyzes the sequential oxidation of the C-19 methyl group of ent-kaurene via the alcohol and the aldehyde to the carboxylic acid ent-kaurenoic acid; the latter catalyzes the triple oxidation of ent-kaurenoic acid first on C-7, then on C-6 (this step involves the contraction of ring B from six C atoms to five, thereby transforming the ent-kaurane carbon skeleton to the ent-gibberellane structure) and C-7 again to form GA12. GA12 is a branch point gibberellin in higher plants, further undergoing various oxidations and cyclizations to form the whole spectrum of gibberellins.
